Pathway: Benzoate degradation - Sinimarinibacterium sp. NLF-5-8
KEGG pathway sini00362
Organism: Sinimarinibacterium sp. NLF-5-8 (Prokaryotes > Bacteria > other Gammaproteobacteria > Sinimarinibacterium)
The steps and any description are KEGG's general ones. This genome's genes are matched to them by orthology.
Class: Metabolism > Xenobiotics biodegradation and metabolism

[Benzene degradation, benzene => catechol (module M00548, complete in this genome)]
1. Benzene => Phenol. Benzene + Oxygen + NADH + H+ <=> Phenol + NAD+ + H2O (R10042, EC 1.14.13.244). Catalysed by phenol/toluene 2-monooxygenase (NADH) P3/A3: GT972_13690; phenol/toluene 2-monooxygenase (NADH) P1/A1: GT972_13680; phenol/toluene 2-monooxygenase (NADH) P2/A2: GT972_13685; phenol/toluene 2-monooxygenase (NADH) P4/A4: GT972_13695; phenol/toluene 2-monooxygenase (NADH) P5/A5: GT972_13700; phenol/toluene 2-monooxygenase (NADH) P0/A0: GT972_13675.
2. Phenol => Catechol. Phenol + Oxygen + NADH + H+ <=> Catechol + NAD+ + H2O (R10043, EC 1.14.13.244). Catalysed by phenol/toluene 2-monooxygenase (NADH) P3/A3: GT972_13690; phenol/toluene 2-monooxygenase (NADH) P1/A1: GT972_13680; phenol/toluene 2-monooxygenase (NADH) P2/A2: GT972_13685; phenol/toluene 2-monooxygenase (NADH) P4/A4: GT972_13695; phenol/toluene 2-monooxygenase (NADH) P5/A5: GT972_13700; phenol/toluene 2-monooxygenase (NADH) P0/A0: GT972_13675.

[Further reactions]
* Cyclohexane-1-carboxylate => trans-4-Hydroxycyclohexanecarboxylate. Cyclohexane-1-carboxylate + 2 Reduced ferredoxin + Oxygen + 2 H+ <=> trans-4-Hydroxycyclohexanecarboxylate + 2 Oxidized ferredoxin + H2O (R13327, EC 1.14.15.40). Catalysed by 3-phenylpropionate/trans-cinnamate dioxygenase ferredoxin reductase component: GT972_07675, GT972_14785; ferredoxin, 2Fe-2S: GT972_06290, GT972_07690.
* Catechol => 2-Hydroxymuconate semialdehyde. Catechol + Oxygen <=> 2-Hydroxymuconate semialdehyde (R00816, EC 1.13.11.2). Catalysed by catechol 2,3-dioxygenase: GT972_13710.
* 2-Hydroxymuconate semialdehyde => 2-Hydroxy-2,4-pentadienoate. 2-Hydroxy-2,4-pentadienoate + Formate <=> 2-Hydroxymuconate semialdehyde + H2O (R02604, EC 3.7.1.9). Catalysed by 2-hydroxymuconate-semialdehyde hydrolase: GT972_13725.
* 2-Hydroxy-2,4-pentadienoate => 4-Hydroxy-2-oxopentanoate. 2-Hydroxy-2,4-pentadienoate + H2O <=> 4-Hydroxy-2-oxopentanoate (R02601, EC 4.2.1.80). Catalysed by 2-oxopent-4-enoate/cis-2-oxohex-4-enoate hydratase: dmpE (GT972_13730), GT972_14670.
* 4-Hydroxy-2-oxopentanoate => Acetaldehyde + Pyruvate. Acetaldehyde + Pyruvate <=> 4-Hydroxy-2-oxopentanoate (R00750, EC 4.1.3.39). Catalysed by 4-hydroxy 2-oxovalerate aldolase: dmpG (GT972_13755); 4-hydroxy-2-oxovalerate/4-hydroxy-2-oxohexanoate aldolase: dmpG (GT972_14660).
* Acetaldehyde <=> Acetyl-CoA. Acetaldehyde + CoA + NAD+ <=> Acetyl-CoA + NADH + H+ (R00228, EC 1.2.1.10). Catalysed by acetaldehyde dehydrogenase: GT972_13750; acetaldehyde/propanal dehydrogenase: GT972_14665.
* 2-Hydroxymuconate semialdehyde => 2-Hydroxymuconate. 2-Hydroxymuconate semialdehyde + NAD+ + H2O <=> 2-Hydroxymuconate + NADH + H+ (R02762, EC 1.2.1.85). Catalysed by aminomuconate-semialdehyde/2-hydroxymuconate-6-semialdehyde dehydrogenase: GT972_13720.
* gamma-Oxalocrotonate => 2-Hydroxy-2,4-pentadienoate. gamma-Oxalocrotonate <=> 2-Hydroxy-2,4-pentadienoate + CO2 (R02602, EC 4.1.1.77). Catalysed by 2-oxo-3-hexenedioate decarboxylase: dmpH (GT972_13735).
* 3-Oxoadipyl-CoA => Succinyl-CoA + Acetyl-CoA. Succinyl-CoA + Acetyl-CoA <=> CoA + 3-Oxoadipyl-CoA (R00829, EC 2.3.1.16). Catalysed by acetyl-CoA acyltransferase: fadA (GT972_06520), GT972_08415, GT972_14030.
* 3-Hydroxypimeloyl-CoA => 3-Oxopimeloyl-CoA. 3-Hydroxypimeloyl-CoA + NAD+ <=> 3-Oxopimeloyl-CoA + NADH + H+ (R05305, EC 1.1.1.35). Catalysed by 3-hydroxyacyl-CoA dehydrogenase / enoyl-CoA hydratase / 3-hydroxybutyryl-CoA epimerase: GT972_03750, GT972_09245; 3-hydroxyacyl-CoA dehydrogenase / enoyl-CoA hydratase / 3-hydroxybutyryl-CoA epimerase / enoyl-CoA isomerase: fadB (GT972_06525).
* 3-Oxopimeloyl-CoA => Glutaryl-CoA. 3-Oxopimeloyl-CoA + CoA <=> Glutaryl-CoA + Acetyl-CoA (R05586, EC 2.3.1.16). Catalysed by acetyl-CoA acyltransferase: fadA, GT972_08415, GT972_14030.
* Glutaryl-CoA => Crotonoyl-CoA. Glutaryl-CoA + Electron-transferring flavoprotein <=> Crotonoyl-CoA + Reduced electron-transferring flavoprotein + CO2 (R02488, EC 1.3.8.6). Catalysed by glutaryl-CoA dehydrogenase: GT972_02685.
* Crotonoyl-CoA => (S)-3-Hydroxybutanoyl-CoA. (S)-3-Hydroxybutanoyl-CoA <=> Crotonoyl-CoA + H2O (R03026, EC 4.2.1.17). Catalysed by 3-hydroxyacyl-CoA dehydrogenase / enoyl-CoA hydratase / 3-hydroxybutyryl-CoA epimerase: GT972_03750, GT972_09245; 3-hydroxyacyl-CoA dehydrogenase / enoyl-CoA hydratase / 3-hydroxybutyryl-CoA epimerase / enoyl-CoA isomerase: fadB.
* Acetoacetyl-CoA => Acetyl-CoA. 2 Acetyl-CoA <=> CoA + Acetoacetyl-CoA (R00238, EC 2.3.1.16, 2.3.1.9). Catalysed by acetyl-CoA C-acetyltransferase: GT972_08415, GT972_14030, GT972_00630, GT972_03755, GT972_06075, GT972_07715, GT972_09135, GT972_09250; acetyl-CoA acyltransferase: fadA, GT972_08415, GT972_14030.
* 3-Sulfocatechol => 2-Hydroxymuconate. 3-Sulfocatechol + Oxygen + H2O <=> 2-Hydroxymuconate + Sulfite (R07795, EC 1.13.11.2). Catalysed by catechol 2,3-dioxygenase: GT972_13710.

[Compounds on the reference map, across all species]
Pyruvate; Acetyl-CoA; Oxaloacetate; Acetaldehyde; Catechol; Succinyl-CoA; Phenol; 4-Hydroxybenzoate; Benzoate; 2,3-Dihydroxybenzoate; 3,4-Dihydroxybenzoate; Acetoacetyl-CoA; Benzoyl-CoA; Glutaryl-CoA; Hydroquinone; 3-Hydroxybenzoate; 2-Hydroxy-2,4-pentadienoate; 2,5-Dihydroxybenzoate; 2-Hydroxymuconate semialdehyde; 3-Oxoadipate; Crotonoyl-CoA; Pimeloyl-CoA; (S)-3-Hydroxybutanoyl-CoA; 3-Carboxy-cis,cis-muconate; 2-Carboxy-2,5-dihydro-5-oxofuran-2-acetate; Benzene; Resorcinol; 2-Maleylacetate; 3-Oxoadipyl-CoA; Glutaconyl-1-CoA; cis,cis-Muconate; 2-Hydroxymuconate; 4-Methoxybenzoate; Benzene-1,2,4-triol; 4-Hydroxybenzoyl-CoA; gamma-Oxalocrotonate; 2-Oxo-2,3-dihydrofuran-5-acetate; 4-Hydroxy-2-oxopentanoate; 2-Pyrone-4,6-dicarboxylate; 3-Hydroxy-cis,cis-muconate; 4-Oxocyclohexanecarboxylate; cis-1,2-Dihydrobenzene-1,2-diol; 4-Carboxy-4-hydroxy-2-oxoadipate; (1E,3E)-4-Hydroxybuta-1,3-diene-1,2,4-tricarboxylate; trans-4-Hydroxycyclohexanecarboxylate; (1E)-4-Oxobut-1-ene-1,2,4-tricarboxylate; 3-Carboxy-2-hydroxymuconate semialdehyde; 4-Carboxy-2-hydroxymuconate semialdehyde; 3-Carboxy-2,5-dihydro-5-oxofuran-2-acetate; 2-Hydroxy-2-hydropyrone-4,6-dicarboxylate; Parapyruvate; 4-Methylene-2-oxoglutarate; (1R,6S)-1,6-Dihydroxycyclohexa-2,4-diene-1-carboxylate; Cyclohexa-1,5-diene-1-carbonyl-CoA; 2-Aminobenzenesulfonate; 3-Sulfocatechol; 3-Hydroxypimeloyl-CoA; 3-Oxopimeloyl-CoA; 6-Carboxyhex-2-enoyl-CoA; 6-Hydroxycyclohex-1-ene-1-carbonyl-CoA; Cyclohexa-2,5-diene-1-carbonyl-CoA; Cyclohexa-1,4-diene-1-carbonyl-CoA; Cyclohex-1-ene-1-carbonyl-CoA; 2-Hydroxycyclohexane-1-carbonyl-CoA; 2-Oxocyclohexane-1-carbonyl-CoA; 6-Oxocyclohex-1-ene-1-carbonyl-CoA; Cyclohexane-1-carboxylate; Cyclohexane-1-carbonyl-CoA; 5-Carboxy-2-pentenoyl-CoA; (S)-5-Oxo-2,5-dihydrofuran-2-acetate; 3,4-Didehydroadipyl-CoA; 3,4-Didehydroadipyl-CoA semialdehyde; 2,3-Epoxy-2,3-dihydrobenzoyl-CoA; 2,6-Dihydroxybenzoate; cis-4-Hydroxycyclohexane-1-carboxylate; 4-Oxocyclohex-2-ene-1-carboxylate; 4-Oxocyclohex-2,5-dienecarboxylate

[Modules complete in this genome]
* Benzene degradation, benzene => catechol (M00548)
* Catechol meta-cleavage, catechol => acetyl-CoA / 4-methylcatechol => propanoyl-CoA (M00569)

[Related pathways]
* Glycolysis / Gluconeogenesis; Citrate cycle (TCA cycle); Tyrosine metabolism; Phenylalanine metabolism; Chlorocyclohexane and chlorobenzene degradation; Aminobenzoate degradation; Folate biosynthesis
